ecModel (Yeast-Species-GEMs, ec_Eremothecium_sinecaudum_GEM): Citrate cycle (TCA cycle)
Organism: Eremothecium sinecaudum
40 reactions and 28 genes.

1. citrate synthase, peroxisomal (r_0301), EC 2.3.3.16
   acetyl-CoA + H2O + oxaloacetate -> citrate + CoA + H+  (peroxisome)
   Genes: CIT2

2. isocitrate dehydrogenase (NADP+), peroxisomal (r_0661), EC 1.1.1.42
   isocitrate + NADP(+) -> 2-oxoglutarate + CO2 + NADPH  (peroxisome)
   Genes: IDP3

3. pyruvate carboxylase (No1) (r_0958No1)
   ATP + bicarbonate + pyruvate + 4.6296e-06 prot_A0A109UYA7 -> ADP + H+ + oxaloacetate + phosphate  (cytoplasm)
   Genes: PYC2

4. phosphoenolpyruvate carboxykinase (r_0884), EC 4.1.1.49
   ATP + oxaloacetate -> ADP + CO2 + phosphoenolpyruvate  (cytoplasm)
   Genes: PCK1

5. malate dehydrogenase, cytoplasmic (reversible) (r_0714_REV), EC 1.1.1.37
   H+ + NADH + oxaloacetate -> (S)-malate + NAD  (cytoplasm)
   Genes: MDH2

6. malate dehydrogenase, cytoplasmic (r_0714), EC 1.1.1.37
   (S)-malate + NAD -> H+ + NADH + oxaloacetate  (cytoplasm)
   Genes: MDH2

7. fumarase, cytoplasmic (reversible) (r_0452_REV), EC 4.2.1.2
   (S)-malate -> fumarate + H2O  (cytoplasm)
   Genes: FUM1

8. fumarase, cytoplasmic (r_0452), EC 4.2.1.2
   fumarate + H2O -> (S)-malate  (cytoplasm)
   Genes: FUM1

9. pyruvate dehydrogenase (No1) (r_0961No1)
   CoA [mitochondrion] + NAD [mitochondrion] + pyruvate [mitochondrion] + 3.9739e-06 prot_A0A0X8HRS7 [cytoplasm] + 3.9739e-06 prot_A0A0X8HVB7 [cytoplasm] + 3.9739e-06 prot_A0A109UY64 [cytoplasm] + 3.9739e-06 prot_A0A120K1D0 [cytoplasm] + 3.9739e-06 prot_A0A120K1W3 [cytoplasm] -> acetyl-CoA [mitochondrion] + CO2 [mitochondrion] + NADH [mitochondrion]
   Genes: PDB1 and PDA1 and LPD1 and PDX1 and LAT1

10. citrate synthase (r_0300), EC 2.3.3.1
   acetyl-CoA + H2O + oxaloacetate -> citrate + CoA + H+  (mitochondrion)
   Genes: CIT1

11. citrate to cis-aconitate(3-) (r_0302), EC 4.2.1.3
   citrate -> cis-aconitate + H2O  (mitochondrion)
   Genes: ACO1

12. cis-aconitate(3-) to isocitrate (r_0280), EC 4.2.1.3
   cis-aconitate + H2O -> isocitrate  (mitochondrion)
   Genes: ACO1

13. isocitrate dehydrogenase (NAD+) (r_0658), EC 1.1.1.41
   isocitrate + NAD -> 2-oxoglutarate + CO2 + NADH  (mitochondrion)
   Genes: IDH1 and IDH2

14. oxoglutarate dehydrogenase (lipoamide) (No1) (r_0832No1)
   2-oxoglutarate [mitochondrion] + H+ [mitochondrion] + lipoamide [mitochondrion] + 4.2801e-07 prot_A0A0X8HRS7 [cytoplasm] + 4.2801e-07 prot_A0A109UWQ3 [cytoplasm] + 4.2801e-07 prot_A0A120K1S2 [cytoplasm] -> CO2 [mitochondrion] + S(8)-succinyldihydrolipoamide [mitochondrion]
   Genes: KGD2 and LPD1 and KGD1

15. oxoglutarate dehydrogenase (dihydrolipoamide S-succinyltransferase) (No1) (r_0831No1)
   CoA [mitochondrion] + S(8)-succinyldihydrolipoamide [mitochondrion] + 3.0899e-07 prot_A0A0X8HRS7 [cytoplasm] + 3.0899e-07 prot_A0A109UWQ3 [cytoplasm] + 3.0899e-07 prot_A0A120K1S2 [cytoplasm] -> dihydrolipoamide [mitochondrion] + succinyl-CoA [mitochondrion]
   Genes: KGD2 and LPD1 and KGD1

16. glycine-cleavage complex (lipoamide) (No1) (r_0505No1)
   dihydrolipoamide [mitochondrion] + NAD [mitochondrion] + 3.0899e-07 prot_A0A0X8HRS7 [cytoplasm] + 3.0899e-07 prot_A0A109UWQ3 [cytoplasm] + 3.0899e-07 prot_A0A120K1S2 [cytoplasm] -> H+ [mitochondrion] + lipoamide [mitochondrion] + NADH [mitochondrion]
   Genes: KGD2 and LPD1 and KGD1

17. succinate-CoA ligase (ADP-forming) (No1) (r_1022No1)
   ADP [mitochondrion] + phosphate [mitochondrion] + succinyl-CoA [mitochondrion] + 1.382e-06 prot_A0A0X8HRV1 [cytoplasm] + 1.382e-06 prot_A0A120K2M5 [cytoplasm] -> ATP [mitochondrion] + CoA [mitochondrion] + succinate [mitochondrion]
   Genes: LSC2 and LSC1

18. succinate dehydrogenase (ubiquinone-6) (arm) (arm_r_1021)
   succinate + ubiquinone-6 -> pmet_r_1021  (mitochondrion)
   Genes: (AW171_hschr2831 and YJL045W and SDH3 and SDH2) or (AW171_hschr2831 and SDH3 and SDH1 and SDH2) or (SHH4 and YJL045W and SDH3 and SDH2)

19. succinate dehydrogenase (ubiquinone-6) (No1) (r_1021No1)
   pmet_r_1021 [mitochondrion] + 1.6633e-06 prot_A0A0X8HT74 [cytoplasm] + 1.6633e-06 prot_A0A120K154 [cytoplasm] -> fumarate [mitochondrion] + ubiquinol-6 [mitochondrion]
   Genes: AW171_hschr2831 and SDH2

20. fumarase (r_0451), EC 4.2.1.2
   fumarate + H2O -> (S)-malate  (mitochondrion)
   Genes: FUM1

21. fumarase (reversible) (r_0451_REV), EC 4.2.1.2
   (S)-malate -> fumarate + H2O  (mitochondrion)
   Genes: FUM1

22. succinate dehydrogenase (ubiquinone-6) (reversible) (arm) (arm_r_1021_REV)
   fumarate + ubiquinol-6 -> pmet_r_1021_REV  (mitochondrion)
   Genes: (AW171_hschr2831 and YJL045W and SDH3 and SDH2) or (AW171_hschr2831 and SDH3 and SDH1 and SDH2) or (SHH4 and YJL045W and SDH3 and SDH2)

23. succinate dehydrogenase (ubiquinone-6) (reversible) (No1) (r_1021_REVNo1)
   3.4897e-06 prot_A0A0X8HT74 [cytoplasm] + 3.4897e-06 prot_A0A120K154 [cytoplasm] + pmet_r_1021_REV [mitochondrion] -> succinate [mitochondrion] + ubiquinone-6 [mitochondrion]
   Genes: AW171_hschr2831 and SDH2

24. succinate dehydrogenase (ubiquinone-6) (reversible) (No2) (r_1021_REVNo2)
   3.4897e-06 prot_A0A0X8HT74 [cytoplasm] + 3.4897e-06 prot_A0A120K154 [cytoplasm] + 3.4897e-06 prot_A0A0X8HWF2 [cytoplasm] + pmet_r_1021_REV [mitochondrion] -> succinate [mitochondrion] + ubiquinone-6 [mitochondrion]
   Genes: AW171_hschr2831 and SDH1 and SDH2

25. succinate dehydrogenase (ubiquinone-6) (reversible) (No3) (r_1021_REVNo3)
   3.4897e-06 prot_A0A0X8HT74 [cytoplasm] + pmet_r_1021_REV [mitochondrion] -> succinate [mitochondrion] + ubiquinone-6 [mitochondrion]
   Genes: SDH2

26. malate dehydrogenase (No1) (r_0713No1)
   (S)-malate [mitochondrion] + NAD [mitochondrion] + 1.5432e-05 prot_A0A0X8HS93 [cytoplasm] -> H+ [mitochondrion] + NADH [mitochondrion] + oxaloacetate [mitochondrion]
   Genes: MDH1

27. malate dehydrogenase (reversible) (No1) (r_0713_REVNo1)
   H+ [mitochondrion] + NADH [mitochondrion] + oxaloacetate [mitochondrion] + 3.2413e-08 prot_A0A0X8HS93 [cytoplasm] -> (S)-malate [mitochondrion] + NAD [mitochondrion]
   Genes: MDH1

28. succinate dehydrogenase (ubiquinone-6) (No2) (r_1021No2)
   pmet_r_1021 [mitochondrion] + 1.6633e-06 prot_A0A0X8HT74 [cytoplasm] + 1.6633e-06 prot_A0A120K154 [cytoplasm] + 1.6633e-06 prot_A0A0X8HWF2 [cytoplasm] -> fumarate [mitochondrion] + ubiquinol-6 [mitochondrion]
   Genes: AW171_hschr2831 and SDH1 and SDH2

29. succinate dehydrogenase (ubiquinone-6) (No3) (r_1021No3)
   pmet_r_1021 [mitochondrion] + 1.6633e-06 prot_A0A0X8HT74 [cytoplasm] -> fumarate [mitochondrion] + ubiquinol-6 [mitochondrion]
   Genes: SDH2

30. cis-aconitate(3-) to isocitrate (reversible) (r_0280_REV), EC 4.2.1.3
   isocitrate -> cis-aconitate + H2O  (mitochondrion)
   Genes: ACO1

31. citrate to cis-aconitate(3-) (reversible) (r_0302_REV), EC 4.2.1.3
   cis-aconitate + H2O -> citrate  (mitochondrion)
   Genes: ACO1

32. isocitrate dehydrogenase (No1) (r_2131No1)
   isocitrate [mitochondrion] + NADP(+) [mitochondrion] + 4.7646e-06 prot_A0A0X8HRE4 [cytoplasm] -> 2-oxoglutarate [mitochondrion] + CO2 [mitochondrion] + NADPH [mitochondrion]
   Genes: IDP1

33. citrate to cis-aconitate(3-), cytoplasmic (r_0303), EC 4.2.1.3
   citrate -> cis-aconitate + H2O  (cytoplasm)
   Genes: ACO1

34. cis-aconitate(3-) to isocitrate (r_2305), EC 4.2.1.3
   cis-aconitate + H2O -> isocitrate  (cytoplasm)
   Genes: ACO1

35. isocitrate dehydrogenase (NADP) (r_0659), EC 1.1.1.42
   isocitrate + NADP(+) -> 2-oxoglutarate + CO2 + NADPH  (cytoplasm)
   Genes: IDP2

36. isocitrate dehydrogenase (NADP) (reversible) (r_0659_REV), EC 1.1.1.42
   2-oxoglutarate + CO2 + NADPH -> isocitrate + NADP(+)  (cytoplasm)
   Genes: IDP2

37. cis-aconitate(3-) to isocitrate (reversible) (r_2305_REV), EC 4.2.1.3
   isocitrate -> cis-aconitate + H2O  (cytoplasm)
   Genes: ACO1

38. citrate to cis-aconitate(3-), cytoplasmic (reversible) (r_0303_REV), EC 4.2.1.3
   cis-aconitate + H2O -> citrate  (cytoplasm)
   Genes: ACO1

39. itaconate-CoA ligase (ADP-forming) (No1) (r_0668No1)
   ATP [mitochondrion] + CoA [mitochondrion] + itaconate [mitochondrion] + 4.7241e-06 prot_A0A0X8HRV1 [cytoplasm] + 4.7241e-06 prot_A0A120K2M5 [cytoplasm] -> ADP [mitochondrion] + itaconyl-CoA [mitochondrion] + phosphate [mitochondrion]
   Genes: LSC2 and LSC1

40. itaconate-CoA ligase (ADP-forming) (reversible) (No1) (r_0668_REVNo1)
   ADP [mitochondrion] + itaconyl-CoA [mitochondrion] + phosphate [mitochondrion] + 1.2626e-05 prot_A0A0X8HRV1 [cytoplasm] + 1.2626e-05 prot_A0A120K2M5 [cytoplasm] -> ATP [mitochondrion] + CoA [mitochondrion] + itaconate [mitochondrion]
   Genes: LSC2 and LSC1